Pyruvate metabolism in Klebsiella oxytoca ERR2221335
Subsystem of AGORA2 Klebsiella oxytoca ERR2221335, a genome-scale metabolic model of Klebsiella oxytoca ERR2221335, version 2.01. It holds 27 reactions and 45 genes.
Reactions are grouped by the subsystem they have in other AGORA2 strains.

1. aldehyde dehydrogenase (aminoacetaldehyde, nad[c]), EC 1.2.1.3
   Aminoacetaldehyde + Water + Nicotinamide adenine dinucleotide ⇌ Glycine + 2 proton + Nicotinamide adenine dinucleotide - reduced  (cytoplasm)
   Genes: ERR2221335.contigs.RAST.CDS.624

2. acetoin dehydrogenase, EC 1.1.1.5
   (R)-Acetoin + Nicotinamide adenine dinucleotide → Diacetyl + proton + Nicotinamide adenine dinucleotide - reduced  (cytoplasm)
   Genes: ERR2221335.contigs.RAST.CDS.5436

3. 2-Oxogluterate synthase, EC 1.2.4.2, 1.8.1.4, 2.3.1.61
   Carbon dioxide + Nicotinamide adenine dinucleotide - reduced + Succinyl-CoA → 2-Oxoglutarate + Coenzyme A + Nicotinamide adenine dinucleotide  (cytoplasm)
   Genes: ERR2221335.contigs.RAST.CDS.1701 or ERR2221335.contigs.RAST.CDS.1702

4. alcohol dehydrogenase (glycerol), EC 1.1.1.1
   D-Glyceraldehyde + proton + Nicotinamide adenine dinucleotide - reduced ⇌ Glycerol + Nicotinamide adenine dinucleotide  (cytoplasm)
   Genes: ERR2221335.contigs.RAST.CDS.4967 or ERR2221335.contigs.RAST.CDS.538 or ERR2221335.contigs.RAST.CDS.1029 or ERR2221335.contigs.RAST.CDS.2796 or ERR2221335.contigs.RAST.CDS.4070 or ERR2221335.contigs.RAST.CDS.4263 or ERR2221335.contigs.RAST.CDS.2855

5. Lactaldehyde Dehydrogenase, EC 1.2.1.22
   Water + (S)-lactaldehyde + Nicotinamide adenine dinucleotide → 2 proton + L-lactate + Nicotinamide adenine dinucleotide - reduced  (cytoplasm)
   Genes: ERR2221335.contigs.RAST.CDS.948 or ERR2221335.contigs.RAST.CDS.4843

6. L-Lactate dehydrogenase, irreversible
   2 Ferricytochrome c + L-lactate → 2 Ferrocytochrome C + 2 proton + Pyruvate  (cytoplasm)
   Genes: ERR2221335.contigs.RAST.CDS.5203 or ERR2221335.contigs.RAST.CDS.1110

7. D-Lactate Dehydrogenase, EC 1.1.1.28
   D-lactate + Nicotinamide adenine dinucleotide ⇌ proton + Nicotinamide adenine dinucleotide - reduced + Pyruvate  (cytoplasm)
   Genes: ERR2221335.contigs.RAST.CDS.4766 or ERR2221335.contigs.RAST.CDS.2197

8. pyruvate formate lyase, EC 2.3.1.54
   Coenzyme A + Pyruvate → Acetyl-CoA + Formate  (cytoplasm)
   Genes: ERR2221335.contigs.RAST.CDS.1571 or ERR2221335.contigs.RAST.CDS.3104 or ERR2221335.contigs.RAST.CDS.1395 or ERR2221335.contigs.RAST.CDS.1312 or ERR2221335.contigs.RAST.CDS.3925 or ERR2221335.contigs.RAST.CDS.1313 or ERR2221335.contigs.RAST.CDS.1394 or ERR2221335.contigs.RAST.CDS.3926 or ERR2221335.contigs.RAST.CDS.1572

9. acetaldehyde dehydrogenase (acetylating), EC 1.2.1.10
   Acetaldehyde + Coenzyme A + Nicotinamide adenine dinucleotide ⇌ Acetyl-CoA + proton + Nicotinamide adenine dinucleotide - reduced  (cytoplasm)
   Genes: ERR2221335.contigs.RAST.CDS.2855 or ERR2221335.contigs.RAST.CDS.1568 or ERR2221335.contigs.RAST.CDS.3225 or ERR2221335.contigs.RAST.CDS.4070

10. Acetyl-CoA:carbon-dioxide ligase (ADP-forming), EC 6.4.1.2
   Acetyl-CoA + Carboxybiotin-carboxyl-carrier protein → Holocarboxylase (biotin covalent bound to Lys residue of apoC) + Malonyl-CoA  (cytoplasm)
   Genes: ERR2221335.contigs.RAST.CDS.2003 and ERR2221335.contigs.RAST.CDS.3310

11. Pyruvate-flavodoxin oxidoreductase (EC 1.2.7.-), EC 1.2.7.1
   Acetyl-CoA + Carbon dioxide + Reduced ferredoxin ⇌ Coenzyme A + Oxidized ferredoxin + proton + Pyruvate  (cytoplasm)
   Genes: ERR2221335.contigs.RAST.CDS.2336 or ERR2221335.contigs.RAST.CDS.4757

12. pyruvate oxidase, EC 1.2.2.2
   Water + Pyruvate + Ubiquinone-8 → Acetate + Carbon dioxide + Ubiquinol-8  (cytoplasm)
   Genes: ERR2221335.contigs.RAST.CDS.1361

13. acetate kinase, EC 2.7.2.1
   Acetate + ATP ⇌ Acetyl phosphate + ADP  (cytoplasm)
   Genes: ERR2221335.contigs.RAST.CDS.3338

14. acylphosphatase (2), EC 3.6.1.7
   Acetyl phosphate + Water → Acetate + proton + hydrogenphosphate  (cytoplasm)
   Genes: ERR2221335.contigs.RAST.CDS.705

15. phosphotransacetylase, EC 2.3.1.8
   Acetyl-CoA + hydrogenphosphate ⇌ Acetyl phosphate + Coenzyme A  (cytoplasm)
   Genes: ERR2221335.contigs.RAST.CDS.3337

16. pyruvate decarboxylase, EC 4.1.1.1
   proton + Pyruvate → Acetaldehyde + Carbon dioxide  (cytoplasm)
   Genes: ERR2221335.contigs.RAST.CDS.3274

17. Formate-hydrogen lyase, EC 1.2.1.2, 1.12.1.2
   Formate + proton → Carbon dioxide + Hydrogen  (cytoplasm)

18. L-Lactate dehydrogenase (ubiquinone), EC 1.1.2.3
   L-lactate + Ubiquinone-8 → Pyruvate + Ubiquinol-8  (cytoplasm)
   Genes: ERR2221335.contigs.RAST.CDS.5203 or ERR2221335.contigs.RAST.CDS.1110

19. L-Lactate dehydrogenase (menaquinone), EC 1.1.2.3
   L-lactate + Menaquinone 8 → Menaquinol 8 + Pyruvate  (cytoplasm)
   Genes: ERR2221335.contigs.RAST.CDS.5203 or ERR2221335.contigs.RAST.CDS.1110

20. Malic Enzyme (NADP), EC 1.1.1.40
   L-malate + Nicotinamide adenine dinucleotide phosphate → Carbon dioxide + Nicotinamide adenine dinucleotide phosphate - reduced + Pyruvate  (cytoplasm)
   Genes: ERR2221335.contigs.RAST.CDS.3217

21. phosphoenolpyruvate carboxylase, reversible, EC 4.1.1.31
   proton + Oxaloacetate + hydrogenphosphate ⇌ Carbon dioxide + Water + Phosphoenolpyruvate  (cytoplasm)
   Genes: ERR2221335.contigs.RAST.CDS.986

22. Dihydroxyacetone phosphotransferase, EC 2.7.1.121
   glycerone + Phosphoenolpyruvate → Dihydroxyacetone phosphate + Pyruvate  (cytoplasm)
   Genes: ERR2221335.contigs.RAST.CDS.2666 or ERR2221335.contigs.RAST.CDS.2666 or ERR2221335.contigs.RAST.CDS.2666 or ERR2221335.contigs.RAST.CDS.2667 or ERR2221335.contigs.RAST.CDS.2666 or ERR2221335.contigs.RAST.CDS.2668

23. Methylglyoxal Synthase, EC 4.2.3.3
   Dihydroxyacetone phosphate → methylglyoxal + hydrogenphosphate  (cytoplasm)
   Genes: ERR2221335.contigs.RAST.CDS.256

24. Lactoylglutathione Lyase, EC 4.4.1.5
   Reduced glutathione + methylglyoxal → (R)-S-lactoylglutathionate(1-)  (cytoplasm)
   Genes: ERR2221335.contigs.RAST.CDS.5379

25. Hydroxyacylglutathione Hydrolase, EC 3.1.2.6
   Water + (R)-S-lactoylglutathionate(1-) → Reduced glutathione + proton + D-lactate  (cytoplasm)
   Genes: ERR2221335.contigs.RAST.CDS.4712

26. D-Lactate dehydrogenase irreversible, EC 1.1.2.4, 1.1.2.5
   2 Ferricytochrome c + D-lactate → 2 Ferrocytochrome C + 2 proton + Pyruvate  (cytoplasm)
   Genes: ERR2221335.contigs.RAST.CDS.2197 or ERR2221335.contigs.RAST.CDS.4766

27. D-lactate dehydrogenase, EC 1.1.2.4
   D-lactate + Ubiquinone-8 → Pyruvate + Ubiquinol-8  (cytoplasm)
   Genes: ERR2221335.contigs.RAST.CDS.4766 or ERR2221335.contigs.RAST.CDS.2197

Genes: ERR2221335.contigs.RAST.CDS.624, ERR2221335.contigs.RAST.CDS.2855, ERR2221335.contigs.RAST.CDS.1568, ERR2221335.contigs.RAST.CDS.3225, ERR2221335.contigs.RAST.CDS.4070, ERR2221335.contigs.RAST.CDS.2003, ERR2221335.contigs.RAST.CDS.3310, ERR2221335.contigs.RAST.CDS.3338, ERR2221335.contigs.RAST.CDS.5436, ERR2221335.contigs.RAST.CDS.705, ERR2221335.contigs.RAST.CDS.1701, ERR2221335.contigs.RAST.CDS.1702, ERR2221335.contigs.RAST.CDS.4967, ERR2221335.contigs.RAST.CDS.538, ERR2221335.contigs.RAST.CDS.1029, ERR2221335.contigs.RAST.CDS.2796, ERR2221335.contigs.RAST.CDS.4263, ERR2221335.contigs.RAST.CDS.2666, ERR2221335.contigs.RAST.CDS.2667, ERR2221335.contigs.RAST.CDS.2668, ERR2221335.contigs.RAST.CDS.2197, ERR2221335.contigs.RAST.CDS.4766, ERR2221335.contigs.RAST.CDS.4712, ERR2221335.contigs.RAST.CDS.948, ERR2221335.contigs.RAST.CDS.4843, ERR2221335.contigs.RAST.CDS.5379, ERR2221335.contigs.RAST.CDS.5203, ERR2221335.contigs.RAST.CDS.1110, ERR2221335.contigs.RAST.CDS.3217, ERR2221335.contigs.RAST.CDS.256, ERR2221335.contigs.RAST.CDS.1571, ERR2221335.contigs.RAST.CDS.3104, ERR2221335.contigs.RAST.CDS.1395, ERR2221335.contigs.RAST.CDS.1312, ERR2221335.contigs.RAST.CDS.3925, ERR2221335.contigs.RAST.CDS.1313, ERR2221335.contigs.RAST.CDS.1394, ERR2221335.contigs.RAST.CDS.3926, ERR2221335.contigs.RAST.CDS.1572, ERR2221335.contigs.RAST.CDS.2336, ERR2221335.contigs.RAST.CDS.4757, ERR2221335.contigs.RAST.CDS.1361, ERR2221335.contigs.RAST.CDS.986, ERR2221335.contigs.RAST.CDS.3337, ERR2221335.contigs.RAST.CDS.3274